Organism: Mus musculus (translated from human by orthology)
Evidence: text mining, prediction, high-throughput screens or automatic expansion of pathway diagrams; not curated as such by hand

Text-mined or predicted regulation:
1. [this gene product] ([this gene product]) induces transcription of [this gene product] [ExTRI; PMID 21828043]
2. Sp7 (Transcription factor Sp7) induces transcription of [this gene product] [ExTRI; PMID 21828043]
3. Transcription factors without a cited paper, each regulates transcription of [this gene product]: Bach1, Cdx2, Cebpd, Creb1, E2f6, Hbp1, Hmgn3, Kdm5b, Maz, Mbd1, Mycn, Nanog, Nfkb1, Nr2f2, Pax6, Pcgf2, Pou5f1, Smad4, Sox13, Tbp, Tcf7l2, Zbtb33, Zhx2 [ReMap, DoRothEA confidence D]; Cebpa, Ctcf, Esr1, Ets1, Fos, Foxa1, Gata2, Hnf4a, Stat1, Tfap2c, Vdr, Znf263 [PAZAR, DoRothEA confidence D]; Ctbp2, Suz12 [ENCODE-proximal]; E2f1, Egr1 [PAZAR, ReMap, DoRothEA confidence B]; E2f4, Gata3 [HOCOMOCO, PAZAR, DoRothEA confidence C]

Target: Satb2
Identifier: Q8VI24
Protein name: DNA-binding protein SATB2